# PLGRKT
Organism: Canis lupus familiaris

Ligands in cell-cell communication lists:
1. PLG (Plasminogen): listed by ConnectomeDB2025; inferred from the human pair; PMID 19897580